2-O-alpha-Mannosyl-D-glycerate Degradation (SMP0488746, PW512436)

Organism: Citrobacter amalonaticus Y19
Category: Metabolite Pathway / Metabolic
Propagated by homology from SMP0002108

Summary
2-O-α-Mannosyl-D-glycerate (MG; also named as Alpha-Mannosylglycerate) is an organic compound that will affect the osmosis in hyperthermophilic archaea and bacteria. In E.coli, 2-O-α-mannosyl-D-glycerate PTS permease (mngA) import MG into cell, and then phosphorylate MG to 2-O-(6-phospho-α-mannosyl)-D-glycerate by phosphocarrier protein HPr. 2-O-(6-phospho-α-mannosyl)-D-glycerate is converted to glyceric acid as well as mannose 6-phosphate by alpha-mannosidase mngB. Finally, glyceric acid is catalyzed to 2-Phospho-D-glyceric acid with ATP as energy source by Glycerate kinase 2. E.coli can't use MG as osmotic stress protection, but it can use MG as a carbon source.

Proteins
Uncharacterized protein; Glycerate kinase; Phosphocarrier protein HPr; Transcriptional regulator

Genes in the diagram
F384_27540, F384_15100, F384_13415, F384_08445

Compounds and other labels in the diagram
2(α-D-Mannosyl)-D-glycerate; 2-O-(6-Phospho-α-mannosyl)-D-glycerate; 2-Phospho-D-glyceric acid; Adenosine diphosphate; Adenosine triphosphate; Gluconeogenesis; Glyceric acid; Hydrogen Ion; L-Malic acid; Mannose 6-phosphate; transcriptional regulator; Water

Reactions among these elements
1. Glyceric acid + Adenosine triphosphate => 2-Phospho-D-glyceric acid + Adenosine diphosphate + Hydrogen Ion; enzyme: glycerate kinase